L-homocysteine biosynthesis in Thamnidium elegans

Class: Amino-acid biosynthesis. Proteins placed by automatic annotation (unreviewed entries).

Sub-pathway: L-homocysteine from S-adenosyl-L-homocysteine
Step 1 of 1: adenosylhomocysteinase (EC 3.13.2.1). Genes: INT48_003978 (A0A8H7VRX1)
  S-adenosyl-L-homocysteine + H2O = L-homocysteine + adenosine [RHEA:21708]
